Organism: Rheinheimera lutimaris. Proteins placed by automatic annotation (unreviewed entries).

Sub-pathway: glycine from L-threonine
Step 1 of 2: L-threonine 3-dehydrogenase (EC 1.1.1.103). Genes: tdh (HRH59_12220, A0A7Y5ASP3)
  L-threonine + NAD(+) = (2S)-2-amino-3-oxobutanoate + NADH + H(+) [RHEA:13161]
Step 2 of 2: glycine C-acetyltransferase (EC 2.3.1.29). Genes: kbl (HRH59_12225, A0A7Y5ASU2)
  glycine + acetyl-CoA = (2S)-2-amino-3-oxobutanoate + CoA [RHEA:20736]

Pathway: L-threonine degradation via oxydo-reductase pathway (amino-acid degradation) in Rheinheimera lutimaris.
